Organism: Hordeum vulgare
Source: MapMan bin assignment (PLAZA 5.0)

Genes assigned to this bin (2):
- Horvu_MOREX_2H01G130100
- Horvu_MOREX_4H01G255400

MapMan bin: Protein biosynthesis > ribosome biogenesis > small ribosomal subunit (SSU) > SSU proteome > component RPS21
Identifier: 17.1.3.1.23
Parent bin: Protein biosynthesis > ribosome biogenesis > small ribosomal subunit (SSU) > SSU proteome
